A KEGG organism pathway
Organism: Phoxinus phoxinus (Eurasian minnow)
Projected from a reference pathway through KEGG orthologs, so not all of it need apply to this organism.
Only part of this genome's gene assignments is listed here.

[Reactions]
  1-Methylxanthine => 1-Methyluric acid. 1-Methylxanthine + H2O + Oxygen <=> 1-Methyluric acid + Hydrogen peroxide (R07942, EC 1.17.3.2). Catalysed by xanthine dehydrogenase/oxidase: xdh (307009242).
  1,7-Dimethylxanthine => 1,7-Dimethyluric acid. 1,7-Dimethylxanthine + Oxygen + H2O <=> 1,7-Dimethyluric acid + Hydrogen peroxide (R07977, EC 1.17.3.2). Catalysed by xanthine dehydrogenase/oxidase: xdh.
  Theobromine => 3,7-Dimethyluric acid. Theobromine + H2O + Oxygen <=> 3,7-Dimethyluric acid + Hydrogen peroxide (R07978, EC 1.17.3.2). Catalysed by xanthine dehydrogenase/oxidase: xdh.
  7-Methylxanthine => 7-Methyluric acid. 7-Methylxanthine + Oxygen + H2O <=> 7-Methyluric acid + Hydrogen peroxide (R07979, EC 1.17.3.2). Catalysed by xanthine dehydrogenase/oxidase: xdh.

This pathway is Caffeine metabolism - Phoxinus phoxinus (Eurasian minnow).
KEGG pathway pphx00232
Class: Metabolism > Biosynthesis of other secondary metabolites
